# Vesicle trafficking > post-Golgi trafficking > coat protein recruiting

Organism: Dioscorea dumetorum
Source: MapMan bin assignment (PLAZA 5.0)

Vesicle trafficking > post-Golgi trafficking > coat protein recruiting > ARF-GTPase (11):
DDU272G0103 DDU506G0348 DDU612G0069 DDU720G0002 DDU256G0734 DDU059G0289 DDU479G0088 DDU526G0168 DDU693G0582 DDU256G0251 DDU758G0005

Vesicle trafficking > post-Golgi trafficking > coat protein recruiting > ARF-GTPase guanyl-nucleotide exchange (9):
- DDU776G0027
- DDU011G0011
- DDU613G0243
- DDU047G0016
- DDU509G0323
- DDU352G0007
- DDU014G0022
- DDU689G0239
- DDU002G0018

Vesicle trafficking > post-Golgi trafficking > coat protein recruiting > ARF-GTPase activation (15):
DDU049G0575, DDU059G0434, DDU151G0001, DDU205G0016, DDU256G0354, DDU273G0089, DDU273G0213, DDU402G0008, DDU469G0413, DDU477G0173, DDU550G0317, DDU681G0289, DDU693G0404, DDU693G0806, DDU786G0005

Identifier: 22.3.2
Parent bin: Vesicle trafficking > post-Golgi trafficking
Child terms with annotated genes: Vesicle trafficking > post-Golgi trafficking > coat protein recruiting > ARF-GTPase (11); Vesicle trafficking > post-Golgi trafficking > coat protein recruiting > ARF-GTPase guanyl-nucleotide exchange (9); Vesicle trafficking > post-Golgi trafficking > coat protein recruiting > ARF-GTPase activation (15)
